Organism: Brassica oleracea
Source: MapMan bin assignment (PLAZA 5.0)

Genes assigned to this bin (1):
- BolC8t50833H

MapMan bin: Protein translocation > nucleus > nucleocytoplasmic transport > nuclear pore complex (NPC) > outer ring > scaffold nucleoporin (ALADIN)
Identifier: 23.5.1.1.1.8
Parent bin: Protein translocation > nucleus > nucleocytoplasmic transport > nuclear pore complex (NPC) > outer ring
